Organism: Sphingopyxis alaskensis RB2256, genome GCF_000013985.1 (Alphaproteobacteria); 22 of 26 orthologous groups of one pathway present.

- AlaS, Alanyl-tRNA synthetase (COG0013; EC 6.1.1.7): SALA_RS08755 (WP_011542013.1, 884 aa)
  tRNA(Ala) + L-alanine + ATP = L-alanyl-tRNA(Ala) + AMP + diphosphate
- ArgS, Arginyl-tRNA synthetase (COG0018; EC 6.1.1.19): SALA_RS00585 (WP_040590197.1, 578 aa), SALA_RS05740 (WP_011541439.1, 575 aa)
  tRNA(Arg) + L-arginine + ATP = L-arginyl-tRNA(Arg) + AMP + diphosphate
- AspS, Aspartyl-tRNA synthetase (COG0173; EC 6.1.1.12): SALA_RS08905 (WP_041383210.1, 593 aa)
  tRNA(Asp) + L-aspartate + ATP = L-aspartyl-tRNA(Asp) + AMP + diphosphate
- CysS, Cysteinyl-tRNA synthetase (COG0215; EC 6.1.1.16): SALA_RS01745 (WP_041383544.1, 523 aa)
  tRNA(Cys) + L-cysteine + ATP = L-cysteinyl-tRNA(Cys) + AMP + diphosphate
- GatA, Asp-tRNAAsn/Glu-tRNAGln amidotransferase A subunit or related amidase (COG0154; EC 6.3.5.7): SALA_RS04230 (WP_011541149.1, 493 aa)
  L-glutamyl-tRNA(Gln) + L-glutamine + ATP + H2O = L-glutaminyl-tRNA(Gln) + L-glutamate + ADP + phosphate + H(+)
- GatB, Asp-tRNAAsn/Glu-tRNAGln amidotransferase B subunit (COG0064): SALA_RS04235 (WP_153802632.1, 488 aa)
- GatC, Asp-tRNAAsn/Glu-tRNAGln amidotransferase C subunit (COG0721): SALA_RS04225 (WP_011541148.1, 100 aa)
- GlyS, Glycyl-tRNA synthetase beta subunit (COG0751; EC 6.1.1.14): SALA_RS08195 (WP_011541904.1, 723 aa)
  tRNA(Gly) + glycine + ATP = glycyl-tRNA(Gly) + AMP + diphosphate
- GlyQ, Glycyl-tRNA synthetase alpha subunit (COG0752; EC 6.1.1.14): SALA_RS08200 (WP_041383189.1, 310 aa)
  tRNA(Gly) + glycine + ATP = glycyl-tRNA(Gly) + AMP + diphosphate
- HisS, Histidyl-tRNA synthetase (COG0124; EC 6.1.1.21): SALA_RS13825 (WP_041383395.1, 419 aa)
  tRNA(His) + L-histidine + ATP = L-histidyl-tRNA(His) + AMP + diphosphate + H(+)
- IleS, Isoleucyl-tRNA synthetase (COG0060; EC 6.1.1.5): SALA_RS12020 (WP_041383310.1, 1051 aa)
  tRNA(Ile) + L-isoleucine + ATP = L-isoleucyl-tRNA(Ile) + AMP + diphosphate
- LeuS, Leucyl-tRNA synthetase (COG0495; EC 6.1.1.4): SALA_RS15370 (WP_011543288.1, 849 aa)
  tRNA(Leu) + L-leucine + ATP = L-leucyl-tRNA(Leu) + AMP + diphosphate
- LysS, Lysyl-tRNA synthetase (class I) (COG1384; EC 6.1.1.6): SALA_RS02325 (WP_011540775.1, 533 aa)
  tRNA(Lys) + L-lysine + ATP = L-lysyl-tRNA(Lys) + AMP + diphosphate
- MetG, Methionyl-tRNA synthetase (COG0143; EC 6.1.1.10): SALA_RS06360 (WP_011541556.1, 527 aa)
  tRNA(Met) + L-methionine + ATP = L-methionyl-tRNA(Met) + AMP + diphosphate
- PheS, Phenylalanyl-tRNA synthetase alpha subunit (COG0016; EC 6.1.1.20): SALA_RS14165 (WP_041384172.1, 364 aa)
  tRNA(Phe) + L-phenylalanine + ATP = L-phenylalanyl-tRNA(Phe) + AMP + diphosphate + H(+)
- PheT, Phenylalanyl-tRNA synthetase beta subunit (COG0072; EC 6.1.1.20): SALA_RS14170 (WP_011543053.1, 798 aa)
  tRNA(Phe) + L-phenylalanine + ATP = L-phenylalanyl-tRNA(Phe) + AMP + diphosphate + H(+)
- ProS, Prolyl-tRNA synthetase (COG0442; EC 6.1.1.15): SALA_RS06200 (WP_041383135.1, 508 aa)
  tRNA(Pro) + L-proline + ATP = L-prolyl-tRNA(Pro) + AMP + diphosphate
- SerS, Seryl-tRNA synthetase (COG0172; EC 6.1.1.11): SALA_RS03610 (WP_011541033.1, 426 aa)
  (1) tRNA(Ser) + L-serine + ATP = L-seryl-tRNA(Ser) + AMP + diphosphate + H(+). (2) tRNA(Sec) + L-serine + ATP = L-seryl-tRNA(Sec) + AMP + diphosphate + H(+)
- TrpS, Tryptophanyl-tRNA synthetase (COG0180; EC 6.1.1.2): SALA_RS10250 (WP_011542300.1, 332 aa)
  tRNA(Trp) + L-tryptophan + ATP = L-tryptophyl-tRNA(Trp) + AMP + diphosphate + H(+)
- TyrS, Tyrosyl-tRNA synthetase (COG0162; EC 6.1.1.1): SALA_RS08385 (WP_041383194.1, 408 aa)
  tRNA(Tyr) + L-tyrosine + ATP = L-tyrosyl-tRNA(Tyr) + AMP + diphosphate + H(+)
- ThrS, Threonyl-tRNA synthetase (COG0441; EC 6.1.1.3): SALA_RS03455 (WP_011541003.1, 667 aa)
  tRNA(Thr) + L-threonine + ATP = L-threonyl-tRNA(Thr) + AMP + diphosphate + H(+)
- ValS, Valyl-tRNA synthetase (COG0525; EC 6.1.1.9): SALA_RS04700 (WP_011541238.1, 931 aa)
  tRNA(Val) + L-valine + ATP = L-valyl-tRNA(Val) + AMP + diphosphate
Not found in this genome: AsnS (COG0017), GRS1 (COG0423), LysU (COG1190), SepRS (COG2024)

Pathway or system: Aminoacyl-tRNA synthetases.
